Target: TCL1B
Organism: Homo sapiens
Evidence: text mining, prediction, high-throughput screens or automatic expansion of pathway diagrams; not curated as such by hand
Identifier: O95988
Protein name: T-cell leukemia/lymphoma protein 1B

Text-mined or predicted regulation:
- Transcription factors without a cited paper, each regulates transcription of TCL1B: FOXA1, STAT1, TFAP2C [PAZAR, DoRothEA confidence D]; ZNF263 [HOCOMOCO, JASPAR, PAZAR, DoRothEA confidence C]